Organism: Arthrobacter bussei. Proteins placed by automatic annotation (unreviewed entries).

Sub-pathway: sn-glycerol 3-phosphate from glycerol
Step 1 of 1: glycerol kinase (EC 2.7.1.30). Genes: glpK (FNH21_08580, A0A7X1NPT1)
  glycerol + ATP = sn-glycerol 3-phosphate + ADP + H(+) [RHEA:21644]

Pathway: glycerol degradation via glycerol kinase pathway (polyol metabolism) in Arthrobacter bussei.
